A KEGG organism pathway
Organism: Mycolicibacterium insubricum (Prokaryotes > Bacteria > Actinomycetota > Mycolicibacterium)
Genes are placed on KEGG's reference pathway by orthology. The organism may not use every step.

Reactions
* 2-Hydroxycyclohexane-1-carbonyl-CoA => 2-Oxocyclohexane-1-carbonyl-CoA. 2-Hydroxycyclohexane-1-carbonyl-CoA + NAD+ <=> 2-Oxocyclohexane-1-carbonyl-CoA + NADH + H+ (R05582, EC 1.1.1.-). Catalysed by 2-hydroxycyclohexanecarboxyl-CoA dehydrogenase: MINS_07030, fabG_3 (MINS_18160).
* Cyclohexane-1-carboxylate => trans-4-Hydroxycyclohexanecarboxylate. Cyclohexane-1-carboxylate + 2 Reduced ferredoxin + Oxygen + 2 H+ <=> trans-4-Hydroxycyclohexanecarboxylate + 2 Oxidized ferredoxin + H2O (R13327, EC 1.14.15.40). Catalysed by 3-phenylpropionate/trans-cinnamate dioxygenase ferredoxin reductase component: MINS_02200, MINS_28990; ferredoxin, 2Fe-2S: MINS_02220, MINS_17660.
* 2-Hydroxy-2,4-pentadienoate => 4-Hydroxy-2-oxopentanoate. 2-Hydroxy-2,4-pentadienoate + H2O <=> 4-Hydroxy-2-oxopentanoate (R02601, EC 4.2.1.80). Catalysed by 2-keto-4-pentenoate hydratase: MINS_00200, MINS_43280.
* 4-Hydroxy-2-oxopentanoate => Acetaldehyde + Pyruvate. Acetaldehyde + Pyruvate <=> 4-Hydroxy-2-oxopentanoate (R00750, EC 4.1.3.39). Catalysed by 4-hydroxy 2-oxovalerate aldolase: bphI-2_1 (MINS_00180), bphI-2_2 (MINS_43250).
* Acetaldehyde <=> Acetyl-CoA. Acetaldehyde + CoA + NAD+ <=> Acetyl-CoA + NADH + H+ (R00228, EC 1.2.1.10). Catalysed by acetaldehyde dehydrogenase: mhpF (MINS_00190), MINS_43260.
* 3-Oxoadipyl-CoA => Succinyl-CoA + Acetyl-CoA. Succinyl-CoA + Acetyl-CoA <=> CoA + 3-Oxoadipyl-CoA (R00829, EC 2.3.1.16). Catalysed by acetyl-CoA acyltransferase: MINS_00300, fadA6 (MINS_00430), MINS_30960, MINS_35890, ltp1 (MINS_38930), MINS_08400.
* 2-Carboxy-2,5-dihydro-5-oxofuran-2-acetate <=> 2-Oxo-2,3-dihydrofuran-5-acetate. 2-Carboxy-2,5-dihydro-5-oxofuran-2-acetate <=> 2-Oxo-2,3-dihydrofuran-5-acetate + CO2 (R03470, EC 4.1.1.44). Catalysed by 4-carboxymuconolactone decarboxylase: MINS_01550, MINS_01580, pcaC_2 (MINS_26850), MINS_34960, MINS_35930, pcaC_3 (MINS_42490).
* Pimeloyl-CoA => 6-Carboxyhex-2-enoyl-CoA. Pimeloyl-CoA + NAD+ <=> 6-Carboxyhex-2-enoyl-CoA + NADH + H+ (R05311, EC 1.3.1.62). Catalysed by pimeloyl-CoA dehydrogenase small subunit: MINS_24900.
* 3-Hydroxypimeloyl-CoA => 3-Oxopimeloyl-CoA. 3-Hydroxypimeloyl-CoA + NAD+ <=> 3-Oxopimeloyl-CoA + NADH + H+ (R05305, EC 1.1.1.35). Catalysed by 3-hydroxyacyl-CoA dehydrogenase / enoyl-CoA hydratase / 3-hydroxybutyryl-CoA epimerase: MINS_40870.
* 3-Oxopimeloyl-CoA => Glutaryl-CoA. 3-Oxopimeloyl-CoA + CoA <=> Glutaryl-CoA + Acetyl-CoA (R05586, EC 2.3.1.16). Catalysed by acetyl-CoA acyltransferase: MINS_00300, fadA6, MINS_30960, MINS_35890, ltp1, MINS_08400.
* Crotonoyl-CoA => (S)-3-Hydroxybutanoyl-CoA. (S)-3-Hydroxybutanoyl-CoA <=> Crotonoyl-CoA + H2O (R03026, EC 4.2.1.17). Catalysed by enoyl-CoA hydratase: echA17 (MINS_19340), MINS_24510, MINS_34410, MINS_38870; 3-hydroxyacyl-CoA dehydrogenase / enoyl-CoA hydratase / 3-hydroxybutyryl-CoA epimerase: MINS_40870.
* (S)-3-Hydroxybutanoyl-CoA => Acetoacetyl-CoA. (S)-3-Hydroxybutanoyl-CoA + NADP+ <=> Acetoacetyl-CoA + NADPH + H+ (R01976, EC 1.1.1.157). Catalysed by 3-hydroxybutyryl-CoA dehydrogenase: fadB2 (MINS_10910), MINS_39920.
* Acetoacetyl-CoA => Acetyl-CoA. 2 Acetyl-CoA <=> CoA + Acetoacetyl-CoA (R00238, EC 2.3.1.16, 2.3.1.9). Catalysed by acetyl-CoA C-acetyltransferase: MINS_00300, fadA6, MINS_00060, MINS_02550, MINS_06290, MINS_08400, MINS_08560, MINS_27010, MINS_36310, MINS_38790, MINS_40010, MINS_40880, MINS_42060, MINS_42300, MINS_43110; acetyl-CoA acyltransferase: MINS_00300, fadA6, MINS_30960, MINS_35890, ltp1, MINS_08400.

The pathway described above: Benzoate degradation - Mycolicibacterium insubricum
KEGG pathway mij00362
Class: Metabolism > Xenobiotics biodegradation and metabolism
